3-deoxy-D-manno-octulosonate biosynthesis in Xenorhabdus beddingii

Class: Carbohydrate biosynthesis. Proteins placed by automatic annotation (unreviewed entries).

Sub-pathway: 3-deoxy-D-manno-octulosonate from D-ribulose 5-phosphate
Step 2 of 3: 3-deoxy-8-phosphooctulonate synthase (EC 2.5.1.55). Genes: kdsA (Xbed_02228, A0A1Y2SKZ5)
  D-arabinose 5-phosphate + phosphoenolpyruvate + H2O = 3-deoxy-alpha-D-manno-2-octulosonate-8-phosphate + phosphate [RHEA:14053]
Step 3 of 3: 3-deoxy-manno-octulosonate-8-phosphatase (EC 3.1.3.45). Genes: Xbed_02505 (A0A1Y2SK59)
  3-deoxy-alpha-D-manno-2-octulosonate-8-phosphate + H2O = 3-deoxy-alpha-D-manno-oct-2-ulosonate + phosphate [RHEA:11500]
